Nucleotide interconversion in Campylobacter coli BFR CA 9557
Subsystem of AGORA2 Campylobacter coli BFR CA 9557, a genome-scale metabolic model of Campylobacter coli BFR CA 9557, version 2.01. It holds 32 reactions and 17 genes.

1. Adenylate Kinase, EC 2.7.4.3
   AMP + ATP <=> 2 ADP  (cytosol)
   Genes: Campylobacter_coli_BFR_CA_9557__.RAST.CDS.941

2. adenylate kinase (Inorganic triphosphate), EC 2.7.4.3
   AMP + triphosphate(5-) <=> ADP + Diphosphate  (cytosol)
   Genes: Campylobacter_coli_BFR_CA_9557__.RAST.CDS.941

3. Adenylosuccinate Synthase, EC 6.3.4.4
   L-aspartate + GTP + IMP => N6-(1,2-Dicarboxyethyl)-AMP + GDP + 2 proton + hydrogenphosphate  (cytosol)
   Genes: Campylobacter_coli_BFR_CA_9557__.RAST.CDS.48

4. 3, 5-Bisphosphate Nucleotidase, EC 3.1.3.7, 3.1.3.97
   Water + adenosine 3,5-bismonophosphate(4-) => AMP + hydrogenphosphate  (cytosol)
   Genes: Campylobacter_coli_BFR_CA_9557__.RAST.CDS.1801 or Campylobacter_coli_BFR_CA_9557__.RAST.CDS.395

5. Cytidylate Kinase (CMP), EC 2.7.4.14, 2.7.4.25
   ATP + CMP <=> ADP + CDP  (cytosol)

6. Nucleoside-Diphosphate Kinase (ATP:CDP), EC 2.7.4.6
   ATP + CDP <=> ADP + CTP  (cytosol)
   Genes: Campylobacter_coli_BFR_CA_9557__.RAST.CDS.662

7. dCTP deaminase, EC 3.5.4.13
   CTP + Water + proton => Ammonium + UTP  (cytosol)
   Genes: Campylobacter_coli_BFR_CA_9557__.RAST.CDS.1675

8. CTP Synthase (NH3), EC 6.3.4.2
   ATP + Ammonium + UTP => ADP + CTP + 2 proton + hydrogenphosphate  (cytosol)
   Genes: Campylobacter_coli_BFR_CA_9557__.RAST.CDS.316

9. Nucleoside-Diphosphate Kinase (ATP:UDP), EC 2.7.4.6
   ATP + UDP <=> ADP + UTP  (cytosol)
   Genes: Campylobacter_coli_BFR_CA_9557__.RAST.CDS.662

10. Ribonucleoside-Diphosphate Reductase (CDP), EC 1.17.4.1
   CDP + Reduced thioredoxin => dCDP + Water + Oxidized thioredoxin  (cytosol)
   Genes: Campylobacter_coli_BFR_CA_9557__.RAST.CDS.548 or Campylobacter_coli_BFR_CA_9557__.RAST.CDS.319

11. Nucleoside-Diphosphate Kinase (ATP:dCDP), EC 2.7.4.6
   ATP + dCDP <=> ADP + dCTP  (cytosol)
   Genes: Campylobacter_coli_BFR_CA_9557__.RAST.CDS.662

12. dCTP deaminase, EC 3.5.4.13
   dCTP + Water + proton => dUTP + Ammonium  (cytosol)
   Genes: Campylobacter_coli_BFR_CA_9557__.RAST.CDS.1675

13. Nucleoside-Diphosphate Kinase (ATP:dUDP), EC 2.7.4.6
   ATP + dUDP <=> ADP + dUTP  (cytosol)
   Genes: Campylobacter_coli_BFR_CA_9557__.RAST.CDS.662

14. Deoxyguanylate Kinase (dGMP:ATP), EC 2.7.4.12, 2.7.4.13, 2.7.4.8
   ATP + dGMP <=> ADP + dGDP  (cytosol)
   Genes: Campylobacter_coli_BFR_CA_9557__.RAST.CDS.1468

15. Nucleoside-Diphosphate Kinase (ATP:dGDP), EC 2.7.4.6
   ATP + dGDP <=> ADP + dGTP  (cytosol)
   Genes: Campylobacter_coli_BFR_CA_9557__.RAST.CDS.662

16. DTMP Kinase, EC 2.7.4.12, 2.7.4.13, 2.7.4.9
   ATP + dTMP => ADP + dTDP  (cytosol)
   Genes: Campylobacter_coli_BFR_CA_9557__.RAST.CDS.1045

17. Nucleoside-Diphosphate Kinase (ATP:dTDP), EC 2.7.4.6
   ATP + dTDP <=> ADP + dTTP  (cytosol)
   Genes: Campylobacter_coli_BFR_CA_9557__.RAST.CDS.662

18. guanosine kinase, EC 2.7.1.73
   ATP + Guanosine => ADP + GMP + proton  (cytosol)

19. Guanylate Kinase (GMP:ATP), EC 2.7.4.8
   ATP + GMP <=> ADP + GDP  (cytosol)
   Genes: Campylobacter_coli_BFR_CA_9557__.RAST.CDS.1468

20. guanylate kinase (GMPdATP), EC 2.7.4.8
   dATP + GMP <=> dADP + GDP  (cytosol)
   Genes: Campylobacter_coli_BFR_CA_9557__.RAST.CDS.1468

21. Nucleoside-Diphosphate Kinase (ATP:dADP), EC 2.7.4.6
   ATP + dADP <=> ADP + dATP  (cytosol)
   Genes: Campylobacter_coli_BFR_CA_9557__.RAST.CDS.662

22. ATP:AMP Phosphotransferase Ec:2.7.4.11
   ATP + dAMP(2-) <=> ADP + dADP  (cytosol)
   Genes: Campylobacter_coli_BFR_CA_9557__.RAST.CDS.941

23. IMP Dehydrogenase, EC 1.1.1.205
   Water + IMP + Nicotinamide adenine dinucleotide => proton + Nicotinamide adenine dinucleotide - reduced + Xanthosine 5-phosphate  (cytosol)
   Genes: Campylobacter_coli_BFR_CA_9557__.RAST.CDS.1354

24. Nucleoside-Diphosphate Kinase (ATP:GDP), EC 2.7.4.6
   ATP + GDP <=> ADP + GTP  (cytosol)
   Genes: Campylobacter_coli_BFR_CA_9557__.RAST.CDS.662

25. Nucleoside-Diphosphate Kinase (ATP:IDP), EC 2.7.4.6
   ATP + IDP(3-) <=> ADP + ITP(3-)  (cytosol)
   Genes: Campylobacter_coli_BFR_CA_9557__.RAST.CDS.662

26. guanosine-3,5-bis(diphosphate) 3-diphosphatase, EC 3.1.7.2
   Water + Guanosine 3,5-bis(diphosphate) => GDP + Diphosphate  (cytosol)
   Genes: Campylobacter_coli_BFR_CA_9557__.RAST.CDS.890

27. Ribonucleoside-Diphosphate Reductase (ADP), EC 1.17.4.1
   ADP + Reduced thioredoxin => dADP + Water + Oxidized thioredoxin  (cytosol)
   Genes: Campylobacter_coli_BFR_CA_9557__.RAST.CDS.548 or Campylobacter_coli_BFR_CA_9557__.RAST.CDS.319

28. Ribonucleoside-Diphosphate Reductase (GDP), EC 1.17.4.1
   GDP + Reduced thioredoxin => dGDP + Water + Oxidized thioredoxin  (cytosol)
   Genes: Campylobacter_coli_BFR_CA_9557__.RAST.CDS.548 or Campylobacter_coli_BFR_CA_9557__.RAST.CDS.319

29. Ribonucleoside-Diphosphate Reductase (UDP), EC 1.17.4.1
   Reduced thioredoxin + UDP => dUDP + Water + Oxidized thioredoxin  (cytosol)
   Genes: Campylobacter_coli_BFR_CA_9557__.RAST.CDS.548 or Campylobacter_coli_BFR_CA_9557__.RAST.CDS.319

30. Sulfate Adenylyltransferase, EC 2.7.7.4
   ATP + proton + sulfate => 5-adenylyl sulfate(2-) + Diphosphate  (cytosol)
   Genes: Campylobacter_coli_BFR_CA_9557__.RAST.CDS.1800 or (Campylobacter_coli_BFR_CA_9557__.RAST.CDS.1799 or Campylobacter_coli_BFR_CA_9557__.RAST.CDS.1798)

31. Adenylyl-Sulfate Kinase, EC 2.7.1.25
   5-adenylyl sulfate(2-) + ATP => ADP + proton + Phosphoadenosine phosphosulfate  (cytosol)
   Genes: Campylobacter_coli_BFR_CA_9557__.RAST.CDS.1797

32. UMP Kinase, EC 2.7.4.14, 2.7.4.22, 2.7.4.4
   ATP + UMP <=> ADP + UDP  (cytosol)